Cysteine and methionine metabolism - Chlamydia psittaci 6BC
KEGG pathway chp00270
Organism: Chlamydia psittaci 6BC (Prokaryotes > Bacteria > Chlamydiota > Chlamydia)
Projected from a reference pathway through KEGG orthologs, so not all of it need apply to this organism.
Only part of this genome's gene assignments is listed here.
Class: Metabolism > Amino acid metabolism

[Reactions]
5'-Methylthioadenosine => S-Methyl-5-thio-D-ribose 1-phosphate. 5'-Methylthioadenosine + Orthophosphate <=> Adenine + S-Methyl-5-thio-D-ribose 1-phosphate (R01402, EC 2.4.2.28). Catalysed by purine-nucleoside/S-methyl-5'-thioadenosine phosphorylase / adenosine deaminase: CPSIT_0457.
L-Aspartate => 4-Phospho-L-aspartate. ATP + L-Aspartate <=> ADP + 4-Phospho-L-aspartate (R00480, EC 2.7.2.4). Catalysed by aspartate kinase: CPSIT_0755.
4-Phospho-L-aspartate => L-Aspartate 4-semialdehyde. L-Aspartate 4-semialdehyde + Orthophosphate + NADP+ <=> 4-Phospho-L-aspartate + NADPH + H+ (R02291, EC 1.2.1.11). Catalysed by aspartate-semialdehyde dehydrogenase: asd (CPSIT_0756).
3-Sulfino-L-alanine => 3-Sulfinylpyruvate. 3-Sulfino-L-alanine + 2-Oxoglutarate <=> 3-Sulfinylpyruvate + L-Glutamate (R02619, EC 2.6.1.1). Catalysed by aspartate aminotransferase: CPSIT_0006.
L-Cysteine <=> Mercaptopyruvate. L-Cysteine + 2-Oxoglutarate <=> Mercaptopyruvate + Glutamate (R00896, EC 2.6.1.1). Catalysed by aspartate aminotransferase: CPSIT_0006.
L-Cysteate <=> 3-Sulfopyruvate. L-Cysteate + 2-Oxoglutarate <=> 3-Sulfopyruvate + L-Glutamate (R02433, EC 2.6.1.1). Catalysed by aspartate aminotransferase: CPSIT_0006.
(2R)-3-Sulfolactate <=> 3-Sulfopyruvate. (2R)-3-Sulfolactate + NAD+ <=> 3-Sulfopyruvate + NADH + H+ (R07136, EC 1.1.1.37). Catalysed by malate dehydrogenase: CPSIT_0779.
